Malonyl-CoA biosynthesis in Mesonia phycicola

Class: Lipid metabolism. Proteins placed by automatic annotation (unreviewed entries).

Sub-pathway: malonyl-CoA from acetyl-CoA
Step 1 of 1: biotin carboxylase (EC 6.3.4.14). Genes: SAMN04488096_103329 (A0A1M6D6Y9)
  N(6)-biotinyl-L-lysyl-[protein] + hydrogencarbonate + ATP = N(6)-carboxybiotinyl-L-lysyl-[protein] + ADP + phosphate + H(+) [RHEA:13501]
Step 1 of 1: acetyl-CoA carboxytransferase (EC 2.1.3.15). Genes: accA (SAMN04488096_101157, A0A1M6AAH5), accD (SAMN04488096_101292, A0A1M6AJ28)
  N(6)-carboxybiotinyl-L-lysyl-[protein] + acetyl-CoA = N(6)-biotinyl-L-lysyl-[protein] + malonyl-CoA [RHEA:54728]

Not placed at a step:
Other members. Genes: SAMN04488096_102296 (A0A1M6BZX8)
